Organism: Utricularia gibba
Source: MapMan bin assignment (PLAZA 5.0)

Biosynthesis (2):
unitig_88.g27613, unitig_26.g9470

Degradation (4):
unitig_0.g658, unitig_37.g12738, unitig_46.g18224, unitig_8.g3345

S-transferase activities (12):
unitig_22.g5643, unitig_22.g5243, unitig_22.g5580, unitig_22.g5649, unitig_22.g5642, unitig_22.g5081, unitig_32.g10730, unitig_899.g15572, unitig_26.g9702, unitig_24.g30588, unitig_8.g3666, unitig_8.g3612

MapMan bin: Redox homeostasis > glutathione-based redox regulation
Identifier: 10.3
Parent bin: Redox homeostasis
Child terms with annotated genes: Redox homeostasis > glutathione-based redox regulation > glutathione biosynthesis (2); Redox homeostasis > glutathione-based redox regulation > glutathione degradation (4); Redox homeostasis > glutathione-based redox regulation > glutathione S-transferase activities (12)
